Type IV secretion system in Gottfriedia acidiceleris LH14

Genome GCF_023115465.1 (Bacilli); 1 of 18 orthologous groups present.

- TraF, Type IV secretion/DNA transfer system protease TraF (COG4959): MY490_RS14635 (WP_056470894.1, 184 aa)
Not found in this genome: VirB1 (COG6031), VirB2 (COG3838), VirB3 (COG3702), VirB4 (COG3451), VirB5 (COG6032), VirB6 (COG3704), VirB7 (COG6033), VirB8 (COG3736), VirB9 (COG3504), VirB10 (COG2948), VirB11 (COG0630), VirD2 (COG3843), VirD4 (COG3505), VirJ (COG3946), TrbD (COG5268), TrbF (COG3701), TrbL (COG3846)
